MapMan bin: Lipid metabolism > glycerolipid metabolism > phosphatidylethanolamine biosynthesis > CDP-ethanolamine pathway > aminoalcohol phosphotransferase
Species: Arabidopsis thaliana
Database: MapMan bin assignment (MapMan store resource 532)
Identifier: 5.2.4.1.4
Parent bin: Lipid metabolism > glycerolipid metabolism > phosphatidylethanolamine biosynthesis > CDP-ethanolamine pathway

Genes assigned to this bin (2):
- AAPT1 (aminoalcoholphosphotransferase 1)
- AAPT2 (aminoalcoholphosphotransferase)
